LPS lipid A biosynthesis in Candidatus Endomicrobiellum trichonymphae

Class: Bacterial outer membrane biogenesis. Proteins placed by automatic annotation (unreviewed entries).

Member: UDP-N-acetylglucosamine diphosphorylase (EC 2.7.7.23); glucosamine-1-phosphate N-acetyltransferase (EC 2.3.1.157). Genes: glmU (TGRD_701, B1GYV1)
  N-acetyl-alpha-D-glucosamine 1-phosphate + UTP + H(+) = UDP-N-acetyl-alpha-D-glucosamine + diphosphate [RHEA:13509]
  alpha-D-glucosamine 1-phosphate + acetyl-CoA = N-acetyl-alpha-D-glucosamine 1-phosphate + CoA + H(+) [RHEA:13725]
Member: glucosamine-1-phosphate N-acetyltransferase (EC 2.3.1.157); UDP-N-acetylglucosamine diphosphorylase (EC 2.7.7.23). Genes: glmU (ATZ36_11105, A0A1E5IFF0), glmU (ATZ36_02215, A0A1E5IG19), glmU (ATZ36_14905, A0A1E5ILQ2)
  alpha-D-glucosamine 1-phosphate + acetyl-CoA = N-acetyl-alpha-D-glucosamine 1-phosphate + CoA + H(+) [RHEA:13725]
  N-acetyl-alpha-D-glucosamine 1-phosphate + UTP + H(+) = UDP-N-acetyl-alpha-D-glucosamine + diphosphate [RHEA:13509]
